Selenocysteinyl-tRNA(Sec) biosynthesis in Lampropedia aestuarii

Class: Aminoacyl-tRNA biosynthesis. Proteins placed by automatic annotation (unreviewed entries).

Sub-pathway: L-seryl-tRNA(Sec) from L-serine and tRNA(Sec)
Step 1 of 1: serine--tRNA ligase (EC 6.1.1.11). Genes: serS (E8K88_08560, A0A4S5BRW8)
  tRNA(Sec) + L-serine + ATP = L-seryl-tRNA(Sec) + AMP + diphosphate + H(+) [RHEA:42580]
  tRNA(Ser) + L-serine + ATP = L-seryl-tRNA(Ser) + AMP + diphosphate + H(+) [RHEA:12292]

Sub-pathway: selenocysteinyl-tRNA(Sec) from L-seryl-tRNA(Sec) (bacterial route)
Step 1 of 1: L-seryl-tRNA(Sec) selenium transferase (EC 2.9.1.1). Genes: selA (E8K88_07295, A0A4S5BSS6)
  L-seryl-tRNA(Sec) + selenophosphate + H(+) = L-selenocysteinyl-tRNA(Sec) + phosphate [RHEA:22728]
